Organism: Aspergillus steynii IBT 23096. Proteins placed by automatic annotation (unreviewed entries).

Other members. Genes: P170DRAFT_469023 (A0A2I2FS15), P170DRAFT_417268 (A0A2I2FVB1), P170DRAFT_366483 (A0A2I2FWF3), P170DRAFT_411609 (A0A2I2G0I4), P170DRAFT_474971 (A0A2I2G6W5), P170DRAFT_407744 (A0A2I2G7W0), P170DRAFT_380216 (A0A2I2GAP4), P170DRAFT_355932 (A0A2I2GB04), P170DRAFT_474469 (A0A2I2GDF1), P170DRAFT_470176 (A0A2I2GPD1), P170DRAFT_471212 (A0A2I2GSF3)

Pathway: xylan degradation (glycan degradation) in Aspergillus steynii IBT 23096.
